1206729.4 (emmamglass/ProbioticsAndWomensHealth): Fatty acid elongation
Organism: Nocardia exalbida NBRC 100660
27 reactions and 52 genes.
The model file names no subsystems; reactions are grouped by the subsystem or pathway that their identifiers have in BiGG, VMH, KEGG or MetaCyc, so a group may be only a fragment of its pathway.
The model names genes by KEGG entries, such as noz:DMB37_13720. These are probably homologs, not this organism's own genes.

1. 3-ketoacyl-CoA thiolase, EC 2.3.1.16
   3-Oxododecanoyl-CoA + CoA ⇌ Decanoyl-CoA + Acetyl-CoA  (cytosol)
   Genes: noz:DMB37_13720 or rcr:NCTC10994_03027 or nad:NCTC11293_01770 or nbr:O3I_032645 or noz:DMB37_20165 or nno:NONO_c43390

2. Acetyl-Coa C-Acyltransferase, Putative / 3-Ketoacyl-Coa Thiolase, Putative, EC 2.3.1.16, 2.3.1.9
   Butyryl-CoA + Acetyl-CoA ⇌ 3-Oxohexanoyl-CoA + CoA  (cytosol)
   Genes: dal:Dalk_4047 or noz:DMB37_23700 or noz:DMB37_13720 or rha:RHA1_ro05257 or rcr:NCTC10994_03027 or nod:FOH10_12970 or noz:DMB37_15160 or mjd:JDM601_3475 or nad:NCTC11293_01770 or tcu:Tcur_1472 or noz:DMB37_19375 or bhz:ACR54_02418 or ncy:NOCYR_0518 or nbr:O3I_032645 or nfa:NFA_2850 or noz:DMB37_20165 or nbr:O3I_040660 or nno:NONO_c43390 or nno:NONO_c37230 or reh:H16_A2148 or noz:DMB37_27275 or noz:DMB37_23765 or nbr:O3I_002885

3. 3-Hydroxyacyl-Coa Dehydrogenase (C6:0), EC 1.1.1.211, 1.1.1.35
   NADH + H+ + 3-Oxohexanoyl-CoA ⇌ (S)-Hydroxyhexanoyl-CoA + NAD  (cytosol)
   Genes: tmo:TMO_c0211 or gta:BCM27_04455 or nfa:NFA_2860 or cbw:RR42_s3042

4. Enoyl-Coa Hydratase (C6:0), EC 4.2.1.-, 4.2.1.17, 4.2.1.74
   (S)-Hydroxyhexanoyl-CoA ⇌ H2O + (2E)-Hexenoyl-CoA  (cytosol)
   Genes: ncy:NOCYR_2331 or sok:D0B54_16600 or noz:DMB37_27015 or dex:HWD60_13890 or nno:NONO_c40380 or noz:DMB37_11080 or nbr:O3I_037745 or nfa:NFA_5100 or noz:DMB37_23085 or mmi:MMAR_4758 or sphr:BSY17_3460 or noz:DMB37_27000 or noz:DMB37_24755 or nfr:ERS450000_04545 or ntp:CRH09_24410 or cwo:Cwoe_3837 or ncy:NOCYR_0541 or ncy:NOCYR_5306 or nsl:BOX37_18305 or nbr:O3I_002770 or rcr:NCTC10994_00943 or nfr:ERS450000_03402 or nsl:BOX37_18470 or nfa:NFA_2860

5. Trans-Hex-2-Enoyl-Coa Reductase, EC 1.3.1.38, 1.3.1.8
   NADPH + H+ + (2E)-Hexenoyl-CoA ⇌ NADP + Hexanoyl-CoA  (cytosol)
   Genes: mict:FIU95_11750

6. Acetyl-Coa C-Acyltransferase, Putative / 3-Ketoacyl-Coa Thiolase, Putative, EC 2.3.1.16
   Hexanoyl-CoA + Acetyl-CoA ⇌ 3-Oxooctanoyl-CoA + CoA  (cytosol)
   Genes: noz:DMB37_13720 or rcr:NCTC10994_03027 or nad:NCTC11293_01770 or nbr:O3I_032645 or noz:DMB37_20165 or nno:NONO_c43390

7. 3-Hydroxyacyl-Coa Dehydrogenase (C8:0), EC 1.1.1.211, 1.1.1.35
   NADH + H+ + 3-Oxooctanoyl-CoA ⇌ (S)-Hydroxyoctanoyl-CoA + NAD  (cytosol)
   Genes: tmo:TMO_c0211 or gta:BCM27_04455 or nfa:NFA_2860 or cbw:RR42_s3042

8. Enoyl-Coa Hydratase (C8:0), EC 4.2.1.17, 4.2.1.74
   (S)-Hydroxyoctanoyl-CoA ⇌ H2O + (2E)-Octenoyl-CoA  (cytosol)
   Genes: ncy:NOCYR_2331 or sok:D0B54_16600 or noz:DMB37_27015 or dex:HWD60_13890 or nno:NONO_c40380 or noz:DMB37_11080 or nbr:O3I_037745 or nfa:NFA_5100 or noz:DMB37_23085 or mmi:MMAR_4758 or sphr:BSY17_3460 or noz:DMB37_27000 or noz:DMB37_24755 or nfr:ERS450000_04545 or ntp:CRH09_24410 or cwo:Cwoe_3837 or ncy:NOCYR_0541 or ncy:NOCYR_5306 or nsl:BOX37_18305 or nbr:O3I_002770 or rcr:NCTC10994_00943 or nfr:ERS450000_03402 or nsl:BOX37_18470 or nfa:NFA_2860

9. Trans-Oct-2-Enoyl-Coa Reductase, EC 1.3.1.38, 1.3.1.8
   NADPH + H+ + (2E)-Octenoyl-CoA ⇌ NADP + Octanoyl-CoA  (cytosol)
   Genes: mict:FIU95_11750

10. 3-ketoacyl-CoA thiolase, EC 2.3.1.16
   3-Oxodecanoyl-CoA + CoA ⇌ Octanoyl-CoA + Acetyl-CoA  (cytosol)
   Genes: noz:DMB37_13720 or rcr:NCTC10994_03027 or nad:NCTC11293_01770 or nbr:O3I_032645 or noz:DMB37_20165 or nno:NONO_c43390

11. 3-ketoacyl-CoA thiolase, EC 2.3.1.155, 2.3.1.16
   3-Oxopalmitoyl-CoA + CoA ⇌ Myristoyl-CoA + Acetyl-CoA  (cytosol)
   Genes: noz:DMB37_13720 or rcr:NCTC10994_03027 or nad:NCTC11293_01770 or nbr:O3I_032645 or noz:DMB37_20165 or nno:NONO_c43390

12. 3-ketoacyl-CoA thiolase, EC 2.3.1.16
   3-Oxotetradecanoyl-CoA + CoA ⇌ Lauroyl-CoA + Acetyl-CoA  (cytosol)
   Genes: noz:DMB37_13720 or rcr:NCTC10994_03027 or nad:NCTC11293_01770 or nbr:O3I_032645 or noz:DMB37_20165 or nno:NONO_c43390

13. NADPH-dependent trans-2-enoyl-CoA reductase, EC 1.3.1.38, 1.3.1.8
   NADP + Lauroyl-CoA ⇌ NADPH + H+ + (2E)-Dodecenoyl-CoA  (cytosol)
   Genes: mict:FIU95_11750

14. Enoyl-Coa Hydratase (C12:0), EC 4.2.1.17, 4.2.1.74
   (S)-3-Hydroxydodecanoyl-CoA ⇌ H2O + (2E)-Dodecenoyl-CoA  (cytosol)
   Genes: ncy:NOCYR_2331 or sok:D0B54_16600 or noz:DMB37_27015 or dex:HWD60_13890 or nno:NONO_c40380 or noz:DMB37_11080 or nbr:O3I_037745 or nfa:NFA_5100 or noz:DMB37_23085 or mmi:MMAR_4758 or sphr:BSY17_3460 or noz:DMB37_27000 or noz:DMB37_24755 or nfr:ERS450000_04545 or ntp:CRH09_24410 or cwo:Cwoe_3837 or ncy:NOCYR_0541 or ncy:NOCYR_5306 or nsl:BOX37_18305 or nbr:O3I_002770 or rcr:NCTC10994_00943 or nfr:ERS450000_03402 or nsl:BOX37_18470 or nfa:NFA_2860

15. Trans-Tetradec-2-Enoyl-Coa Reductase, EC 1.3.1.38, 1.3.1.8
   NADPH + H+ + (2E)-Tetradecenoyl-CoA ⇌ NADP + Myristoyl-CoA  (cytosol)
   Genes: mict:FIU95_11750

16. Trans-Dec-2-Enoyl-Coa Reductase, EC 1.3.1.38, 1.3.1.8
   NADPH + H+ + (2E)-Decenoyl-CoA ⇌ NADP + Decanoyl-CoA  (cytosol)
   Genes: mict:FIU95_11750

17. 3-Hydroxyacyl-Coa Dehydrogenase (C16:0), EC 1.1.1.211, 1.1.1.35
   NADH + H+ + 3-Oxopalmitoyl-CoA ⇌ (S)-3-Hydroxyhexadecanoyl-CoA + NAD  (cytosol)
   Genes: tmo:TMO_c0211 or gta:BCM27_04455 or nfa:NFA_2860 or cbw:RR42_s3042

18. Enoyl-Coa Hydratase (C16:0), EC 4.2.1.17, 4.2.1.74
   (S)-3-Hydroxyhexadecanoyl-CoA ⇌ H2O + (2E)-Hexadecenoyl-CoA  (cytosol)
   Genes: ncy:NOCYR_2331 or sok:D0B54_16600 or noz:DMB37_27015 or dex:HWD60_13890 or nno:NONO_c40380 or noz:DMB37_11080 or nbr:O3I_037745 or nfa:NFA_5100 or noz:DMB37_23085 or mmi:MMAR_4758 or sphr:BSY17_3460 or noz:DMB37_27000 or noz:DMB37_24755 or nfr:ERS450000_04545 or ntp:CRH09_24410 or cwo:Cwoe_3837 or ncy:NOCYR_0541 or ncy:NOCYR_5306 or nsl:BOX37_18305 or nbr:O3I_002770 or rcr:NCTC10994_00943 or nfr:ERS450000_03402 or nsl:BOX37_18470 or nfa:NFA_2860

19. Hexadecanoyl-Coa:Nadp+ Trans-2-Oxidoreductase;, EC 1.3.1.38, 1.3.1.8
   NADPH + H+ + (2E)-Hexadecenoyl-CoA ⇌ NADP + Palmitoyl-CoA  (cytosol)
   Genes: mict:FIU95_11750

20. Palmitoyl-Coa Deacylase, EC 3.1.2.2, 3.1.2.22
   H2O + Palmitoyl-CoA → CoA + H+ + Palmitate  (cytosol)
   Genes: cyb:CYB_0112

21. (3S)-3-Hydroxyacyl-CoA:NAD+ oxidoreductase, EC 1.1.1.-, 1.1.1.211, 1.1.1.35
   (S)-3-Hydroxyacyl-CoA + NAD ⇌ 3-Oxoacyl-CoA + NADH + H+  (cytosol)
   Genes: tmo:TMO_c0211 or gta:BCM27_04455

22. 3-Hydroxyacyl-Coa Dehydrogenase (C10:0), EC 1.1.1.211, 1.1.1.35
   NADH + H+ + 3-Oxodecanoyl-CoA ⇌ (S)-Hydroxydecanoyl-CoA + NAD  (cytosol)
   Genes: tmo:TMO_c0211 or gta:BCM27_04455 or cbw:RR42_s3042

23. Enoyl-Coa Hydratase (C10:0), EC 4.2.1.17, 4.2.1.74
   (S)-Hydroxydecanoyl-CoA ⇌ H2O + (2E)-Decenoyl-CoA  (cytosol)
   Genes: ncy:NOCYR_2331 or sok:D0B54_16600 or noz:DMB37_27015 or dex:HWD60_13890 or nno:NONO_c40380 or noz:DMB37_11080 or nbr:O3I_037745 or nfa:NFA_5100 or noz:DMB37_23085 or mmi:MMAR_4758 or sphr:BSY17_3460 or noz:DMB37_27000 or noz:DMB37_24755 or nfr:ERS450000_04545 or ntp:CRH09_24410 or cwo:Cwoe_3837 or ncy:NOCYR_0541 or ncy:NOCYR_5306 or nsl:BOX37_18305 or nbr:O3I_002770 or rcr:NCTC10994_00943 or nfr:ERS450000_03402 or nsl:BOX37_18470 or nfa:NFA_2860

24. 3-Hydroxyacyl-Coa Dehydrogenase (C12:0), EC 1.1.1.211, 1.1.1.35
   NADH + H+ + 3-Oxododecanoyl-CoA ⇌ (S)-3-Hydroxydodecanoyl-CoA + NAD  (cytosol)
   Genes: tmo:TMO_c0211 or gta:BCM27_04455 or nfa:NFA_2860 or cbw:RR42_s3042

25. 3-Hydroxyacyl-Coa Dehydrogenase (C14:0), EC 1.1.1.211, 1.1.1.35
   NADH + H+ + 3-Oxotetradecanoyl-CoA ⇌ (S)-3-Hydroxytetradecanoyl-CoA + NAD  (cytosol)
   Genes: tmo:TMO_c0211 or gta:BCM27_04455 or nfa:NFA_2860 or cbw:RR42_s3042

26. Enoyl-Coa Hydratase (C14:0), EC 4.2.1.17, 4.2.1.74
   (S)-3-Hydroxytetradecanoyl-CoA ⇌ H2O + (2E)-Tetradecenoyl-CoA  (cytosol)
   Genes: ncy:NOCYR_2331 or sok:D0B54_16600 or noz:DMB37_27015 or dex:HWD60_13890 or nno:NONO_c40380 or noz:DMB37_11080 or nbr:O3I_037745 or nfa:NFA_5100 or noz:DMB37_23085 or mmi:MMAR_4758 or sphr:BSY17_3460 or noz:DMB37_27000 or noz:DMB37_24755 or nfr:ERS450000_04545 or ntp:CRH09_24410 or cwo:Cwoe_3837 or ncy:NOCYR_0541 or ncy:NOCYR_5306 or nsl:BOX37_18305 or nbr:O3I_002770 or rcr:NCTC10994_00943 or nfr:ERS450000_03402 or nsl:BOX37_18470 or nfa:NFA_2860

27. (3S)-3-Hydroxyacyl-CoA hydro-lyase, EC 4.2.1.-, 4.2.1.134, 4.2.1.17
   (S)-3-Hydroxyacyl-CoA ⇌ trans-2-Enoyl-CoA + H2O  (cytosol)
   Genes: dex:HWD60_13890

Genes: dal:Dalk_4047, noz:DMB37_23700, noz:DMB37_13720, rha:RHA1_ro05257, rcr:NCTC10994_03027, nod:FOH10_12970, noz:DMB37_15160, mjd:JDM601_3475, nad:NCTC11293_01770, tcu:Tcur_1472, noz:DMB37_19375, bhz:ACR54_02418, ncy:NOCYR_0518, nbr:O3I_032645, nfa:NFA_2850, noz:DMB37_20165, nbr:O3I_040660, nno:NONO_c43390, nno:NONO_c37230, reh:H16_A2148, noz:DMB37_27275, noz:DMB37_23765, nbr:O3I_002885, cyb:CYB_0112, tmo:TMO_c0211, gta:BCM27_04455, nfa:NFA_2860, cbw:RR42_s3042, ncy:NOCYR_2331, sok:D0B54_16600, noz:DMB37_27015, dex:HWD60_13890, nno:NONO_c40380, noz:DMB37_11080, nbr:O3I_037745, nfa:NFA_5100, noz:DMB37_23085, mmi:MMAR_4758, sphr:BSY17_3460, noz:DMB37_27000, noz:DMB37_24755, nfr:ERS450000_04545, ntp:CRH09_24410, cwo:Cwoe_3837, ncy:NOCYR_0541, ncy:NOCYR_5306, nsl:BOX37_18305, nbr:O3I_002770, rcr:NCTC10994_00943, nfr:ERS450000_03402, nsl:BOX37_18470, mict:FIU95_11750